Organism: Streptomyces qinglanensis. Proteins placed by automatic annotation (unreviewed entries).

Sub-pathway: acetoacetate and fumarate from L-phenylalanine
Step 4 of 6: homogentisate 1,2-dioxygenase (EC 1.13.11.5). Genes: hmgA (SAMN05421870_105309, A0A1H9T5I3)
  homogentisate + O2 = 4-maleylacetoacetate + H(+) [RHEA:15449]

Not placed at a step:
Other members. Genes: SAMN05421870_12061 (A0A1H9WSF6)

Pathway: L-phenylalanine degradation (amino-acid degradation) in Streptomyces qinglanensis.
